# Mismatch repair - Hankyongella ginsenosidimutans
KEGG pathway hgn03430
Organism: Hankyongella ginsenosidimutans (Prokaryotes > Bacteria > Alphaproteobacteria > Hankyongella)
Projected from a reference pathway through KEGG orthologs, so not all of it need apply to this organism.
Only part of this genome's gene assignments is listed here.
Class: Genetic Information Processing > Replication and repair

DNA mismatch repair (MMR) is a highly conserved biological pathway that plays a key role in maintaining genomic stability. MMR corrects DNA mismatches generated during DNA replication, thereby preventing mutations from becoming permanent in dividing cells. MMR also suppresses homologous recombination and was recently shown to play a role in DNA damage signaling. Defects in MMR are associated with genome-wide instability, predisposition to certain types of cancer including HNPCC, resistance to certain chemotherapeutic agents, and abnormalities in meiosis and sterility in mammalian systems. The Escherichia coli MMR pathway has been extensively studied and is well characterized. In E. coli, the mismatch-activated MutS-MutL-ATP complex licenses MutH to incise the nearest unmethylated GATC sequence. UvrD and an exonuclease generate a gap. This gap is filled by pol III and DNA ligase. The GATC sites are then methylated by Dam. Several human MMR proteins have been identified based on their homology to E. coli MMR proteins. These include human homologs of MutS and MutL. Although E. coli MutS and MutL proteins are homodimers, human MutS and MutL homologs are heterodimers. The role of hemimethylated dGATC sites as a signal for strand discrimination is not conserved from E. coli to human. Human MMR is presumed to be nick-directed in vivo, and is thought to discriminate daughter and template strands using a strand-specific nick.

Genes:
* E6W36_06785: DNA polymerase III subunit delta [K02340; EC 2.7.7.7]
* ssb (E6W36_10150): single-strand DNA-binding protein [K03111]
